MapMan bin: Protein translocation > nucleus > nucleocytoplasmic transport > cargo receptor activities > transport karyopherin (TNPO3)
Species: Eragrostis curvula
Database: MapMan bin assignment (PLAZA 5.0)
Identifier: 23.5.1.2.15
Parent bin: Protein translocation > nucleus > nucleocytoplasmic transport > cargo receptor activities

Genes assigned to this bin (3):
- EJB05_22004
- EJB05_25656
- EJB05_27153
